One subsystem of Gut microbiome atlas model msp_0407, a genome-scale metabolic model of unclassified Gemmiger (metagenomic species pangenome msp_0407): 7 reactions.
The model file names no subsystems; reactions are grouped by the subsystem or pathway that their identifiers have in BiGG, VMH, KEGG or MetaCyc, so a group may be only a fragment of its pathway.

- Pyruvate + Malonyl-CoA <=> Acetyl-CoA + Oxaloacetate in the cytosol. Malonyl-CoA:pyruvate carboxyltransferase (EC 2.1.3.1), no gene assigned.
- Glycerone-phosphate => Phosphate + H+ + 2-Oxopropanal in the cytosol. Glycerone-phosphate phospho-lyase (EC 4.2.3.3), no gene assigned.
- NADH + H+ + L-Lactaldehyde => NAD + 1,2-Propanediol in the cytosol. Propane-1,2-diol:NAD+ oxidoreductase (EC 1.1.1.77), no gene assigned.
- NADH + H+ + Propanal => NAD + Optal in the cytosol. Propane-1,3-diol:NAD+ 1-oxidoreductase (EC 1.1.1.202), no gene assigned.
- CoA + 2-Oxobutyrate => Formate + Propionyl-CoA in the cytosol. Acetyl-CoA:formate C-acetyltransferase (EC 2.3.1.54), no gene assigned.
- Phosphate + H+ + Propionyl-CoA <=> CoA + Propionyl phosphate in the cytosol. acetyl-CoA:phosphate acetyltransferase (EC 2.3.1.8), no gene assigned.
- ADP + Propionyl phosphate => ATP + H+ + Propionate in the cytosol. ATP:acetate phosphotransferase (EC 2.7.2.1, 2.7.2.15), no gene assigned.

Subsystem: Propanoate metabolism